2-deoxy-D-ribose 1-phosphate degradation in Corynebacterium aquilae DSM 44791

Class: Carbohydrate degradation. Proteins placed by automatic annotation (unreviewed entries).

Sub-pathway: D-glyceraldehyde 3-phosphate and acetaldehyde from 2-deoxy-alpha-D-ribose 1-phosphate
Step 2 of 2: deoxyribose-phosphate aldolase (EC 4.1.2.4). Genes: deoC (CAQU_01110, A0A1L7CDI4)
  2-deoxy-D-ribose 5-phosphate = D-glyceraldehyde 3-phosphate + acetaldehyde [RHEA:12821]
